EMBL GEMs Bacillus cohnii NBRC 15565: Alanine and Aspartate Metabolism
Organism: Bacillus cohnii NBRC 15565
8 reactions and 10 genes.
The model file names no subsystems; reactions are grouped by the subsystem or pathway that their identifiers have in BiGG, VMH, KEGG or MetaCyc, so a group may be only a fragment of its pathway.

- L-Alanine <-> D-Alanine in the cytosol. Alanine racemase (EC 5.1.1.1), encoded by WP_066417774.1 or WP_066421307.1.
- 2-Oxoglutarate + L-Alanine <-> L-Glutamate + Pyruvate in the cytosol. L-alanine transaminase (EC 2.6.1.2), encoded by WP_084380149.1.
- 2-Oxoglutarate + L-Aspartate <-> L-Glutamate + Oxaloacetate in the cytosol. Aspartate transaminase (EC 2.6.1.1), encoded by WP_066413711.1 or WP_084380149.1.
- L-Asparagine + H2O -> L-Aspartate + Ammonium in the cytosol. L-asparaginase (EC 3.5.1.38), encoded by WP_066420202.1.
- L-Aspartate + ATP + L-Glutamine + H2O -> AMP + L-Asparagine + L-Glutamate + H+ + Diphosphate in the cytosol. Asparagine synthase (glutamine-hydrolysing) (EC 6.3.5.4), encoded by WP_066413451.1 or WP_066421866.1.
- L-Aspartate + ATP + Ammonium -> AMP + L-Asparagine + H+ + Diphosphate in the cytosol. Asparagine synthetase (EC 6.3.1.1), encoded by WP_066418844.1.
- L-Aspartate + H2O + O2 -> Hydrogen peroxide + Ammonium + Oxaloacetate in the cytosol. L-aspartate oxidase (EC 1.4.3.2), encoded by WP_066414333.1.
- L-Aspartate -> Fumarate + Ammonium in the cytosol. L-aspartase (EC 4.3.1.1), encoded by WP_066416249.1.